Reactions with no subsystem in Thermoanaerobacter wiegelii Rt8 B1
Subsystem of EMBL GEMs Thermoanaerobacter wiegelii Rt8 B1, a genome-scale metabolic model of Thermoanaerobacter wiegelii Rt8 B1. It holds 21 reactions and 17 genes.

1. Alcohol dehydrogenase (ethanol, NADP), EC 1.1.1.71
   Acetaldehyde + H+ + NADPH → Ethanol + NADP+  (cytosol)
   Genes: WP_014063649.1

2. Alcohol dehydrogenase (butanol) NADP depnedent, EC 1.1.1, 1.1.1.-, 1.1.1.1
   NADP+ + Butanol → Butanal + H+ + NADPH  (cytosol)

3. Arsenate reductase (thioredoxin), EC 1.20.4.4
   Arsenate + Reduced thioredoxin → Arsenite + H2O + Oxidized thioredoxin  (cytosol)
   Genes: WP_003868630.1

4. Cystathionine b synthase
   L-Homocysteine + L-Serine → H2O + L Cystathionine  (cytosol)

5. Cystathionine g lyase
   H2O + L Cystathionine → 2-Oxobutanoate + L-Cysteine + Ammonium  (cytosol)
   Genes: WP_014063002.1

6. Cysteine lyase (nadph)
   L-Cysteine + H+ + NADPH → L-Alanine + Hydrogen sulfide + NADP+  (cytosol)
   Genes: WP_041589274.1

7. Biomass reaction
   0.000215957 10-Formyltetrahydrofolate + 0.497466 L-Alanine + 0.000215957 S-Adenosyl-L-methionine + 0.286451 L-Arginine + 0.233442 L-Asparagine + 0.233442 L-Aspartate + 52.4155 ATP + 0.00504062 Calcium + 0.00504062 Chloride + 0.000557809 CoA + 9.68419e-05 Co2+ + 0.129292 CTP + 0.000686609 Cu2+ + 0.0886878 L-Cysteine + 0.0253397 DATP + 0.0261638 DCTP + 0.0261638 DGTP + 0.0253397 DTTP + 0.000215957 FAD + 0.00650293 Fe2+ + 0.00756142 Fe3+ + 0.254849 L-Glutamine + 0.254849 L-Glutamate + 0.59329 Glycine + 0.208303 GTP + 47.0666 H2O + 0.0917461 L-Histidine + 0.281354 L-Isoleucine + 0.189029 Potassium + 0.436303 L-Leucine + 0.332324 L-Lysine + 0.148832 L-Methionine + 0.00840103 Magnesium + 0.000215957 5,10-Methylenetetrahydrofolate + 0.000669178 Mn2+ + 9.68419e-05 Menaquinol 8 + 0.00177318 NAD+ + 0.000432883 NADP+ + 0.179414 L-Phenylalanine + 0.214074 L-Proline + 0.000215957 Pyridoxal 5'-phosphate + 0.000215957 Riboflavin + 0.208977 L-Serine + 0.004201 Sulfate + 0.000215957 5,6,7,8-Tetrahydrofolate + 0.000215957 Thiamine diphosphate + 0.245675 L-Threonine + 0.0550478 L-Tryptophan + 0.133541 L-Tyrosine + 0.0968419 Undecaprenyl-diphospho-N-acetylmuramoyl-(N-acetylglucosamine)-L-ala-D-glu-meso-2,6-diaminopimeloyl-D-ala-D-ala + 0.139553 UTP + 0.409798 L-Valine + 0.000330231 Zinc → 52.2462 ADP + 52.2462 H+ + 52.242 Phosphate + 0.749462 Diphosphate  (cytosol)

8. SCYSSL
   2 Reduced glutathione + S-Sulfo-L-cysteine ⇌ L-Cysteine + Oxidized glutathione + H+ + Sulfite  (cytosol)

9. Sulfite reductase (ferredoxin dependent)
   8 H+ + Sulfite + 3 Ferredoxin (reduced form 4:2) → 3 H2O + Hydrogen sulfide + 3 Ferredoxin (oxidized form 4:2)  (cytosol)
   Genes: WP_014062261.1 and WP_014062262.1

10. Acetaldehyde:ferredoxin oxidoreductase
   Acetaldehyde + H2O + Ferredoxin (oxidized form 4:2) → Acetate + 3 H+ + Ferredoxin (reduced form 4:2)  (cytosol)
   Genes: WP_014062224.1

11. Ferredoxin : nadp reductase
   H+ + NADH + 2 NADP+ + Ferredoxin (reduced form 4:2) → NAD+ + 2 NADPH + Ferredoxin (oxidized form 4:2)  (cytosol)
   Genes: WP_003869352.1

12. Pyruvate synthase
   CoA + Pyruvate + Ferredoxin (oxidized form 4:2) ⇌ Acetyl-CoA + CO2 + H+ + Ferredoxin (reduced form 4:2)  (cytosol)
   Genes: WP_014062313.1 or WP_014063524.1

13. 3 hydroxyacyl CoA dehydratase  3 hydroxydodecanoyl CoA
   (S)-3-Hydroxydodecanoyl-CoA ⇌ H2O + Trans Dodec 2 enoyl CoA  (cytosol)

14. Glutaredoxin reductase, EC 1.8.4.2
   Glutaredoxin (oxidized) + 2 Reduced glutathione → Glutaredoxin (reduced) + Oxidized glutathione  (cytosol)
   Genes: WP_014063737.1

15. 3 hydroxyacyl CoA dehydrogenase  acetoacetyl CoA
   Acetoacetyl-CoA + H+ + NADH ⇌ NAD+ + S 3 Hydroxybutyryl CoA  (cytosol)
   Genes: WP_014062406.1

16. 3 hydroxyacyl CoA dehydratase  3 hydroxybutanoyl CoA
   S 3 Hydroxybutyryl CoA ⇌ Crotonoyl-CoA + H2O  (cytosol)

17. IMP cyclohydrolase, EC 3.5.4.10
   5-Formamido-1-(5-phospho-D-ribosyl)imidazole-4-carboxamide → H2O + IMP  (cytosol)
   Genes: WP_014062443.1

18. Nicotinate phosphoribosyltransferase
   Nicotinate D-ribonucleotide + Diphosphate ⇌ H+ + Nicotinate + 5-Phospho-alpha-D-ribose 1-diphosphate  (cytosol)

19. NADH oxidase, EC 1.6.3.3
   H+ + NADH + O2 → Hydrogen peroxide + NAD+  (cytosol)
   Genes: WP_014063321.1 and WP_014063322.1

20. Phosphoglycerate kinase
   3-Phospho-D-glyceroyl phosphate + ADP ⇌ 3-Phospho-D-glycerate + ATP  (cytosol)
   Genes: WP_014063090.1

21. Phosphoglycerate mutase, EC 5.4.2.12
   3-Phospho-D-glycerate ⇌ D-Glycerate 2-phosphate  (cytosol)
   Genes: WP_014063088.1

Genes: WP_014063649.1, WP_014062224.1, WP_003868630.1, WP_041589274.1, WP_014063002.1, WP_003869352.1, WP_014063737.1, WP_014062406.1, WP_014062443.1, WP_014063321.1, WP_014063322.1, WP_014063090.1, WP_014063088.1, WP_014062313.1, WP_014063524.1, WP_014062261.1, WP_014062262.1